Ubiquinone biosynthesis in Rhizopus delemar RA 99-880

Class: Cofactor biosynthesis. Proteins placed by automatic annotation (unreviewed entries).

Member: 2-methoxy-6-polyprenyl-1,4-benzoquinol methylase (EC 2.1.1.201). Genes: COQ5 (RO3G_07368, I1C2I3), COQ5 (RO3G_13409, I1CJR8)
  a 2-methoxy-6-(all-trans-polyprenyl)benzene-1,4-diol + S-adenosyl-L-methionine = a 5-methoxy-2-methyl-3-(all-trans-polyprenyl)benzene-1,4-diol + S-adenosyl-L-homocysteine + H(+) [RHEA:28286]
Member: 4-hydroxybenzoate polyprenyltransferase (EC 2.5.1.39). Genes: RO3G_06322 (I1BZI7)
  an all-trans-polyprenyl diphosphate + 4-hydroxybenzoate = a 4-hydroxy-3-(all-trans-polyprenyl)benzoate + diphosphate [RHEA:44504]
Member: 4-hydroxy-3-methoxy-5-polyprenylbenzoate decarboxylase (EC 4.1.1.130). Genes: COQ4 (RO3G_09154, I1C7L4)
  a 4-hydroxy-3-methoxy-5-(all-trans-polyprenyl)benzoate + H(+) = a 2-methoxy-6-(all-trans-polyprenyl)phenol + CO2 [RHEA:81179]
Other members. Genes: RO3G_02575 (I1BNU1)
